# Nucleotide metabolism > pyrimidines > de novo biosynthesis > dihydroorotase

Organism: Magnolia biondii
Source: MapMan bin assignment (PLAZA 5.0)

Genes assigned to this bin (1):
- MBI07_g30188_MAGBIO

Identifier: 6.2.1.3
Parent bin: Nucleotide metabolism > pyrimidines > de novo biosynthesis
